Nucleotide Metabolism in Thalassobius mediterraneus CECT 5383
Subsystem of EMBL GEMs Thalassobius mediterraneus CECT 5383, a genome-scale metabolic model of Thalassobius mediterraneus CECT 5383. It holds 3 reactions and 4 genes.
The model file names no subsystems; reactions are grouped by the subsystem or pathway that their identifiers have in BiGG, VMH, KEGG or MetaCyc, so a group may be only a fragment of its pathway.

reaction | equation | compartment | EC | gene rule | PMID
Adenylate kinase (Inorganic triphosphate) | AMP + Inorganic triphosphate <=> ADP + Diphosphate | cytosol | 2.7.4.3 | WP_058317474.1 or WP_058318669.1 | -
CTP synthase  NH3 | ATP + Ammonium + UTP => ADP + CTP + 2 H+ + Phosphate | cytosol | 6.3.4.2 | WP_058319874.1 | -
5-Methylcytosine aminohydrolase | H+ + H2O + 5-Methylcytosine <=> Ammonium + Thymine | cytosol | 3.5.4.1 | WP_058320025.1 | -

Genes: WP_058317474.1, WP_058318669.1, WP_058319874.1, WP_058320025.1